MapMan bin: Protein biosynthesis > ribosome biogenesis > large ribosomal subunit (LSU) > LSU proteome > component eL13
Species: Physcomitrium patens
Database: MapMan bin assignment (MapMan store resource 542)
Identifier: 17.1.2.1.11
Parent bin: Protein biosynthesis > ribosome biogenesis > large ribosomal subunit (LSU) > LSU proteome

Genes assigned to this bin (5):
- pp3c1_26280v3.1
- pp3c10_7370v3.1
- pp3c14_3490v3.1
- pp3c13_15900v3.1
- pp3c3_21130v3.1
